Organism: Rattus norvegicus (translated from human by orthology)

Regulation collected from pathway and interaction resources:
Binding partners, no direction known: A6KSB7 [BioGRID, HINT, HPRD, IntAct; PMID 24880343, 14583602, 19615732, 33961781]

Target: Pan3
Identifier: D4ADM2